XMP biosynthesis via de novo pathway in Corynebacterium provencense

Class: Purine metabolism. Proteins placed by automatic annotation (unreviewed entries).

Sub-pathway: XMP from IMP
Step 1 of 1: IMP dehydrogenase (EC 1.1.1.205). Genes: guaB_1 (Csp1_06850, A0A2Z3YLX3)
  IMP + NAD(+) + H2O = XMP + NADH + H(+) [RHEA:11708]
